PpGpp biosynthesis in Virgibacillus salinus

Class: Purine metabolism. Proteins placed by automatic annotation (unreviewed entries).

Sub-pathway: ppGpp from GTP
Step 1 of 2: GTP diphosphokinase (EC 2.7.6.5). Genes: SAMN05216231_1606 (A0A1H1B520)
  GTP + ATP = guanosine 3'-diphosphate 5'-triphosphate + AMP [RHEA:22088]

Not placed at a step:
Other members. Genes: SAMN05216231_2922 (A0A1H1EK86)
